Pathway: FoxO signaling pathway - Eupeodes corollae
KEGG pathway ecoe04068
Organism: Eupeodes corollae (Eukaryotes > Animals > Insects > Diptera)
The steps and any description are KEGG's general ones. This genome's genes are matched to them by orthology.
Class: Environmental Information Processing > Signal transduction

Interactions and regulation (reference wiring, genes placed by orthology):
- Key: -> activation, -| inhibition, => induced expression, =| repressed expression, --- binding, -+- dissociation, ..> indirect effect, -/- lost interaction, ... state change.
- babo -> Smox
- ADP -> Lkb1
- Lkb1 -> AMPKalpha/alc; foxo (phosphorylation)
- AMPKalpha/alc -> foxo (phosphorylation)
- AMP -> Lkb1
- Med -> Smox
- bsk -> foxo (phosphorylation)
- nmo -| foxo (phosphorylation)
- homer -> Pi3K92E (indirect effect)
- Pi3K92E -> Phosphatidylinositol-3,4,5-trisphosphate
- Phosphatidylinositol-3,4,5-trisphosphate -> Pdk1
- Pdk1 -> IKKbeta; Akt (phosphorylation)
- Akt -> IKKbeta (phosphorylation)
- Akt -| foxo (phosphorylation)
- IKKbeta -| foxo (phosphorylation)
- dco -> foxo (phosphorylation)
- 129938465 [P38] -> foxo (phosphorylation)
- Art1/129945520 [PRMT1] -> foxo (methylation)
- Usp7/129953263 [USP7] -| foxo
- foxo => CycB/CycB3; 129945098 [CCND2]; polo/SAK; Gadd45; BNIP3; Atg12; Atg8a; 129949567 [katE]/129951087 [katE]; Sod2; tefu; 129938551 [pckA]/129939696 [pckA]; G6P; 129941385 [FBXO25_32]
- Egfr -> drk
- drk -> Sos
- Sos -> Ras85D
- Ras85D -> 129939619 [BRAF]
- 129939619 [BRAF] -> Dsor1 (phosphorylation)
- Dsor1 -> rl (phosphorylation)
- rl -| foxo (phosphorylation)

Genes:
- babo (129949221): TGF-beta receptor type-1 isoform X1 [K04674; EC 2.7.11.30]
- Med (129939569): mothers against decapentaplegic homolog 4 isoform X1 [K04501]
- Smox (129944190): mothers against decapentaplegic homolog 3 [K23605]
- Lkb1 (129940239): serine/threonine-protein kinase STK11 [K07298; EC 2.7.11.1]
- AMPKalpha (129953784): 5'-AMP-activated protein kinase catalytic subunit alpha-2 [K07198; EC 2.7.11.31]
- alc (129951832): 5'-AMP-activated protein kinase subunit beta-1 [K07199]
- nmo (129946287): serine/threonine-protein kinase NLK [K04468; EC 2.7.11.24]
- Skp2 (129940974): S-phase kinase-associated protein 2 isoform X1 [K03875]
- nej (129948114): histone acetyltransferase p300 isoform X1 [K04498; EC 2.3.1.48]
- Sirt1 (129949034): NAD-dependent histone deacetylase sirtuin-1 [K11411; EC 2.3.1.286]
- Usp7 (129948042): ubiquitin carboxyl-terminal hydrolase 7 [K11838; EC 3.4.19.12]
- 129953263: ubiquitin carboxyl-terminal hydrolase 7-like [K11838; EC 3.4.19.12]
- bsk (129951673): stress-activated protein kinase JNK [K04440; EC 2.7.11.24]
- 129939889: insulin-like receptor isoform X1 [K05087; EC 2.7.10.1]
- 129944045: bombyxin A-1 homolog [K04526]
- 129944100: LIRP-like [K04526]
- 129944174: insulin-like [K04526]
- 129944717: probable insulin-like peptide 3 [K04526]
- 129944718: probable insulin-like peptide 3 [K04526]
- 129946663: probable insulin-like peptide 3 [K04526]
- 129948147: probable insulin-like peptide 5 [K04526]
- 129948215: probable insulin-like peptide 5 [K04526]
- 129948286: probable insulin-like peptide 3 [K04526]
- 129948376: probable insulin-like peptide 1 [K04526]
- 129948475: probable insulin-like peptide 1 [K04526]
- 129951004: uncharacterized protein LOC129951004 [K04526]
- 129952867: bombyxin A-3 homolog [K04526]
- Pi3K92E (129940010): phosphatidylinositol 4,5-bisphosphate 3-kinase catalytic subunit beta isoform [K00922; EC 2.7.1.153]
- Pdk1 (129946054): 3-phosphoinositide-dependent protein kinase 1 isoform X1 [K06276; EC 2.7.11.1]
- IKKbeta (129939931): inhibitor of nuclear factor kappa-B kinase subunit beta [K07209; EC 2.7.11.10]
- Akt (129938459): RAC serine/threonine-protein kinase [K04456; EC 2.7.11.1]
- foxo (129953639): forkhead box protein O isoform X1 [K09408]
- homer (129942177): homer protein homolog 2 isoform X1 [K15010]
- dco (129938940): discs overgrown protein kinase [K08960; EC 2.7.11.1]
- Egfr (129952338): epidermal growth factor receptor isoform X1 [K04361; EC 2.7.10.1]
- drk (129938362): growth factor receptor-bound protein 2 [K04364]
- Sos (129949765): protein son of sevenless isoform X1 [K03099]
- Ras85D (129938974): ras-like protein 1 [K07827]
- 129939619: raf homolog serine/threonine-protein kinase Raf isoform X1 [K04365; EC 2.7.11.1]
- Dsor1 (129947540): dual specificity mitogen-activated protein kinase kinase dSOR1 isoform X1 [K04368; EC 2.7.12.2]
- rl (129948977): mitogen-activated protein kinase ERK-A [K04371; EC 2.7.11.24]
- 129938465: mitogen-activated protein kinase p38b-like isoform X1 [K04441; EC 2.7.11.24]
- Art1 (129940571): protein arginine N-methyltransferase 1-A [K11434; EC 2.1.1.319]
- 129945520: protein arginine N-methyltransferase 1-like [K11434; EC 2.1.1.319]
- 129950821: forkhead box protein G1-like [K09385]
- 129950822: forkhead box protein fkh-2-like [K09385]
- 129950823: fork head domain transcription factor slp1-like [K09385]
- slp2 (129952092): fork head domain transcription factor slp2 [K09385]
- CycB (129951563): G2/mitotic-specific cyclin-B [K21770]
- CycB3 (129948001): G2/mitotic-specific cyclin-B3 [K21771]
- 129945098: G1/S-specific cyclin-D2 isoform X1 [K10151]
- polo (129938906): serine/threonine-protein kinase polo [K06631; EC 2.7.11.21]
- SAK (129939799): serine/threonine-protein kinase PLK4 [K08863; EC 2.7.11.21]
- Gadd45 (129949101): growth arrest and DNA damage-inducible protein GADD45 alpha [K04402]
- BNIP3 (129941511): BCL2/adenovirus E1B 19 kDa protein-interacting protein 3 isoform X1 [K15464]
- Atg12 (129946871): autophagy protein 12-like [K08336]
- Atg8a (129943148): gamma-aminobutyric acid receptor-associated protein [K08341]
- 129949567: catalase-like [K03781; EC 1.11.1.6]
- 129951087: catalase-like [K03781; EC 1.11.1.6]
- Sod2 (129949123): superoxide dismutase [Mn], mitochondrial [K04564; EC 1.15.1.1]
- tefu (129944641): serine/threonine-protein kinase ATM [K04728; EC 2.7.11.1]
- 129938551: phosphoenolpyruvate carboxykinase [GTP]-like [K01596; EC 4.1.1.32]
- 129939696: phosphoenolpyruvate carboxykinase [GTP]-like [K01596; EC 4.1.1.32]
- G6P (129950272): glucose-6-phosphatase catalytic subunit 1 [K01084; EC 3.1.3.9]
- 129941385: F-box only protein 32 [K10305]
